MapMan bin: Solute transport > carrier-mediated transport > MOP superfamily
Species: Daucus carota
Database: MapMan bin assignment (PLAZA 5.0)
Identifier: 24.2.4
Parent bin: Solute transport > carrier-mediated transport
Child terms with annotated genes: Solute transport > carrier-mediated transport > MOP superfamily > MATE family (55); Solute transport > carrier-mediated transport > MOP superfamily > lipid-linked oligosaccharide transporter (RFT) (1)

Solute transport > carrier-mediated transport > MOP superfamily > MATE family (55):
- DCAR_016029
- DCAR_011584
- DCAR_014600
- DCAR_021173
- DCAR_011667
- DCAR_032287
- DCAR_025894
- DCAR_023999
- DCAR_023294
- DCAR_006938
- DCAR_002071
- DCAR_003211
- DCAR_028655
- DCAR_026514
- DCAR_006291
- DCAR_018648
- DCAR_022401
- DCAR_025898
- DCAR_011665
- DCAR_015166
- DCAR_031150
- DCAR_003677
- DCAR_028948
- DCAR_020637
- DCAR_015163
- DCAR_020009
- DCAR_018788
- DCAR_016951
- DCAR_022402
- DCAR_009382
- DCAR_031151
- DCAR_023105
- DCAR_012838
- DCAR_004679
- DCAR_023621
- DCAR_018165
- DCAR_008423
- DCAR_016028
- DCAR_011666
- DCAR_025893
- DCAR_025895
- DCAR_019658
- DCAR_003646
- DCAR_008150
- DCAR_015165
- DCAR_026847
- DCAR_010718
- DCAR_021078
- DCAR_020636
- DCAR_011378
- DCAR_021077
- DCAR_019300
- DCAR_025896
- DCAR_019656
- DCAR_025899

Solute transport > carrier-mediated transport > MOP superfamily > lipid-linked oligosaccharide transporter (RFT) (1):
- DCAR_009449
